Tetrahydrofolate biosynthesis in Talaromyces pinophilus

Class: Cofactor biosynthesis. Proteins placed by automatic annotation (unreviewed entries).

Sub-pathway: 4-aminobenzoate from chorismate
Step 1 of 2: aminodeoxychorismate synthase (EC 2.6.1.85). Genes: TCE0_034r11654 (A0A6V8HFY3)
  chorismate + L-glutamine = 4-amino-4-deoxychorismate + L-glutamate [RHEA:11672]

Not placed at a step:
Other members. Genes: TCE0_017f04219 (A0A6V8H4K3)
